Pathway: Glutathione metabolism - Periplaneta americana (American cockroach)
KEGG pathway pame00480
Organism: Periplaneta americana (American cockroach) (Eukaryotes > Animals > Insects > other Insecta)
Derived from the reference map by orthology, which does not show that the pathway is active here.
Class: Metabolism > Metabolism of other amino acids

Glutathione biosynthesis, glutamate => glutathione (module M00118, complete in this genome):
1) L-Glutamate => gamma-L-Glutamyl-L-cysteine. ATP + L-Glutamate + L-Cysteine <=> ADP + Orthophosphate + gamma-L-Glutamyl-L-cysteine (R00894, EC 6.3.2.2). Catalysed by glutamate---cysteine ligase catalytic subunit: Gclc (138704876); glutamate---cysteine ligase regulatory subunit: Gclm (138695949).
2) gamma-L-Glutamyl-L-cysteine => Glutathione. ATP + gamma-L-Glutamyl-L-cysteine + Glycine <=> ADP + Orthophosphate + Glutathione (R00497, EC 6.3.2.3). Catalysed by glutathione synthase: 138695759.

Further reactions:
- gamma-L-Glutamyl-L-cysteine => L-Cysteine + 5-Oxoproline. gamma-L-Glutamyl-L-cysteine <=> 5-Oxoproline + L-Cysteine (R02743, EC 4.3.2.9). Catalysed by gamma-glutamylcyclotransferase: 138699454, 138699457.
- 5-Oxoproline => L-Glutamate. ATP + 5-Oxoproline + 2 H2O <=> ADP + Orthophosphate + L-Glutamate (R00251, EC 3.5.2.9). Catalysed by 5-oxoprolinase (ATP-hydrolysing): 138696825.
- Glutathione => Glutathione disulfide. Hydrogen peroxide + 2 Glutathione <=> Glutathione disulfide + 2 H2O (R00274, EC 1.11.1.9). Catalysed by glutathione peroxidase: 138702058.
- Glutathione => Cys-Gly + L-Glutamate. Glutathione + H2O <=> Cys-Gly + L-Glutamate (R00494, EC 3.4.19.13). Catalysed by gamma-glutamyltranspeptidase / glutathione hydrolase: 138694439, 138707589; gamma-glutamyltranspeptidase / glutathione hydrolase / leukotriene-C4 hydrolase: 138714818, 138714828, 138714829, 138714831.
- Cys-Gly => Glycine + L-Cysteine. Cys-Gly + H2O <=> L-Cysteine + Glycine (R00899, EC 3.4.11.1, 3.4.11.2). Catalysed by leucyl aminopeptidase: Dip-B (138697504); aminopeptidase N: 138691196, 138691197, 138700016, 138700019, 138700020, 138703095, 138704605, 138704606, 138704609; cytosol aminopeptidase: 138691358, 138695239, 138697934, 138698363, 138698364, 138698840, 138698841, 138713893.
- Glutathione + L-Amino acid => (5-L-Glutamyl)-L-amino acid + Cys-Gly. Glutathione + L-Amino acid <=> Cys-Gly + (5-L-Glutamyl)-L-amino acid (R01262, EC 2.3.2.2). Catalysed by gamma-glutamyltranspeptidase / glutathione hydrolase: 138694439, 138707589; gamma-glutamyltranspeptidase / glutathione hydrolase / leukotriene-C4 hydrolase: 138714818, 138714828, 138714829, 138714831.
- (5-L-Glutamyl)-L-amino acid <=> 5-Oxoproline + L-Amino acid (R03749, EC 4.3.2.9). Catalysed by gamma-glutamylcyclotransferase: 138699454, 138699457.
- Glutathione => Glutathione disulfide. Insulin + 2 Glutathione <=> Reduced insulin + Glutathione disulfide (R02824, EC 1.8.4.2). Catalysed by protein-disulfide reductase (glutathione): 138699552.
- RX + Glutathione => R-S-Glutathione. RX + Glutathione <=> Halide + R-S-Glutathione (R03522, EC 2.5.1.18). Catalysed by glutathione S-transferase: 138690981, 138701912, 138710736, 138711647, 138711655, 138712143, 138712144, 138712173, 138712309, 138712310, 138712311, 138712312, 138712313, 138712314, 138712315, 138712316, 138712317, 138712318, gfzf (138712565), 138712574, 138712575, 138712577, 138712628, 138713064, 138713069, 138713070, 138713071, 138714809, GstT3 (138714810), 138714813; prostaglandin-H2 D-isomerase / glutathione transferase: 138698370, 138698979, 138698980.
- R-S-Glutathione => R-S-Cysteinylglycine + L-Glutamate. R-S-Glutathione + H2O <=> R-S-Cysteinylglycine + L-Glutamate (R03916, EC 2.3.2.2). Catalysed by gamma-glutamyltranspeptidase / glutathione hydrolase: 138694439, 138707589; gamma-glutamyltranspeptidase / glutathione hydrolase / leukotriene-C4 hydrolase: 138714818, 138714828, 138714829, 138714831.
- R-S-Cysteinylglycine => S-Substituted L-cysteine + Glycine. R-S-Cysteinylglycine + H2O <=> S-Substituted L-cysteine + Glycine (R04951, EC 3.4.11.1, 3.4.11.2). Catalysed by leucyl aminopeptidase: Dip-B; aminopeptidase N: 138691196, 138691197, 138700016, 138700019, 138700020, 138703095, 138704605, 138704606, 138704609; cytosol aminopeptidase: 138691358, 138695239, 138697934, 138698363, 138698364, 138698840, 138698841, 138713893.
- Glutathione => Glutathione disulfide. Protein dithiol + Glutathione disulfide <=> Protein disulfide + 2 Glutathione (R03915, EC 1.8.4.2). Catalysed by protein-disulfide reductase (glutathione): 138699552.
- Glutathione <=> Cys-Gly + 5-Oxoproline (R11861, EC 4.3.2.7). Catalysed by glutathione-specific gamma-glutamylcyclotransferase: 138698218, 138702017.
- Glutathione => Glutathione disulfide. 2 Glutathione + ROOH <=> Glutathione disulfide + H2O + ROH (R12578, EC 1.11.1.27). Catalysed by peroxiredoxin 6: Prx6a (138711196).
- Spermidine => Spermine. S-Adenosylmethioninamine + Spermidine <=> 5'-Methylthioadenosine + Spermine (R02869, EC 2.5.1.22). Catalysed by spermine synthase: Sms (138701373).
- Tryparedoxin => Tryparedoxin disulfide. 2'-Deoxyribonucleoside diphosphate + Tryparedoxin disulfide + H2O <=> Ribonucleoside diphosphate + Tryparedoxin (R08363, EC 1.17.4.1). Catalysed by ribonucleoside-diphosphate reductase subunit M1: RnrL (138708999); ribonucleoside-diphosphate reductase subunit M2: RnrS (138710483).
- Trypanothione => Trypanothione disulfide. 2'-Deoxyribonucleoside diphosphate + Trypanothione disulfide + H2O <=> Ribonucleoside diphosphate + Trypanothione (R08364, EC 1.17.4.1). Catalysed by ribonucleoside-diphosphate reductase subunit M1: RnrL; ribonucleoside-diphosphate reductase subunit M2: RnrS.
- NADP+ => NADPH. Isocitrate + NADP+ <=> 2-Oxoglutarate + CO2 + NADPH + H+ (R00267, EC 1.1.1.42). Catalysed by isocitrate dehydrogenase: 138704994, Idh (138713601).
- NADP+ => NADPH. 6-Phospho-D-gluconate + NADP+ <=> D-Ribulose 5-phosphate + CO2 + NADPH + H+ (R01528, EC 1.1.1.44). Catalysed by 6-phosphogluconate dehydrogenase: Pgd (138705263).
- NADP+ => NADPH. beta-D-Glucose 6-phosphate + NADP+ <=> D-Glucono-1,5-lactone 6-phosphate + NADPH + H+ (R02736, EC 1.1.1.363, 1.1.1.49). Catalysed by glucose-6-phosphate 1-dehydrogenase: Zw (138707494).
- L-Ornithine => Putrescine. L-Ornithine <=> Putrescine + CO2 (R00670, EC 4.1.1.17). Catalysed by ornithine decarboxylase: 138713917, 138715759.
- Putrescine => Spermidine. S-Adenosylmethioninamine + Putrescine <=> 5'-Methylthioadenosine + Spermidine (R01920, EC 2.5.1.16). Catalysed by spermidine synthase: SpdS (138696903).
- Cadaverine => Aminopropylcadaverine. S-Adenosylmethioninamine + Cadaverine <=> 5'-Methylthioadenosine + Aminopropylcadaverine (R08359, EC 2.5.1.16). Catalysed by spermidine synthase: SpdS.

Modules complete in this genome:
- Glutathione biosynthesis, glutamate => glutathione (M00118)
